L-arabinose degradation via L-ribulose in Parabacteroides gordonii MS-1 = DSM 23371

Class: Carbohydrate degradation. Proteins placed by automatic annotation (unreviewed entries).

Sub-pathway: D-xylulose 5-phosphate from L-arabinose (bacterial route)
Step 1 of 3: L-arabinose isomerase (EC 5.3.1.4). Genes: araA (HMPREF1536_03510, A0A0F5J7Z0)
  beta-L-arabinopyranose = L-ribulose [RHEA:14821]
Step 2 of 3: ribulokinase (EC 2.7.1.16). Genes: HMPREF1536_00378 (A0A0F5JSZ3)
  L-ribulose + ATP = L-ribulose 5-phosphate + ADP + H(+) [RHEA:22072]
Step 2 of 3: ribulokinase (EC 2.7.1.16). Genes: araB (HMPREF1536_03509, A0A0F5J859)
  L-ribulose + ATP = L-ribulose 5-phosphate + ADP + H(+) [RHEA:22072]
  D-ribulose + ATP = D-ribulose 5-phosphate + ADP + H(+) [RHEA:17601]
